Glycogen biosynthesis in Anabaenopsis elenkinii CCIBt3563

Class: Glycan biosynthesis. Proteins placed by automatic annotation (unreviewed entries).

Member: glucose-1-phosphate adenylyltransferase (EC 2.7.7.27). Genes: glgC (IM676_00710, A0A7S6TZH5)
  alpha-D-glucose 1-phosphate + ATP + H(+) = ADP-alpha-D-glucose + diphosphate [RHEA:12120]
Member: starch synthase (EC 2.4.1.21). Genes: glgA (IM676_13140, A0A7U3NMP9)
  [(1->4)-alpha-D-glucosyl](n) + ADP-alpha-D-glucose = [(1->4)-alpha-D-glucosyl](n+1) + ADP + H(+) [RHEA:18189]
Other members. Genes: glgB (IM676_19135, A0A7S6U714)
